A KEGG organism pathway
Organism: Parvicella tangerina (Prokaryotes > Bacteria > Bacteroidota > Parvicella)
The steps and any description are KEGG's general ones. This genome's genes are matched to them by orthology.
Only part of this genome's gene assignments is listed here.

Genes
  ligA (CRYO30217_00278): DNA ligase [K01972; EC 6.5.1.2]
  dnaC (CRYO30217_01971): Replicative DNA helicase [K02314; EC 5.6.2.3]
  dnaG_1 (CRYO30217_03340): DNA primase [K02316; EC 2.7.7.101]
  polA (CRYO30217_01916): DNA polymerase I [K02335; EC 2.7.7.7]
  dnaE (CRYO30217_01307): DNA polymerase III subunit alpha [K02337; EC 2.7.7.7]
  dnaN (CRYO30217_01103): Beta sliding clamp [K02338; EC 2.7.7.7]
  yqeN (CRYO30217_01093): putative protein YqeN [K02340; EC 2.7.7.7]
  holB (CRYO30217_03347): DNA polymerase III subunit delta' [K02341; EC 2.7.7.7]
  dinG_2 (CRYO30217_02518): 3'-5' exonuclease DinG [K02342; EC 2.7.7.7]
  dnaX (CRYO30217_01714): DNA polymerase III subunit tau [K02343; EC 2.7.7.7]
  ssb_1 (CRYO30217_02375): single-strand DNA-binding protein [K03111]
  ssb_2 (CRYO30217_02565): single-strand DNA-binding protein [K03111]
  ssb_3 (CRYO30217_02567): single-strand DNA-binding protein [K03111]
  CRYO30217_00450: hypothetical protein [K03469; EC 3.1.26.4]
  rnhB (CRYO30217_02870): Ribonuclease HII [K03470; EC 3.1.26.4]

The pathway described above: DNA replication - Parvicella tangerina
KEGG pathway ptan03030
Class: Genetic Information Processing > Replication and repair

A complex network of interacting proteins and enzymes is required for DNA replication. Generally, DNA replication follows a multistep enzymatic pathway. At the DNA replication fork, a DNA helicase (DnaB or MCM complex) precedes the DNA synthetic machinery and unwinds the duplex parental DNA in cooperation with the SSB or RPA. On the leading strand, replication occurs continuously in a 5 to 3 direction, whereas on the lagging strand, DNA replication occurs discontinuously by synthesis and joining of short Okazaki fragments. In prokaryotes, the leading strand replication apparatus consists of a DNA polymerase (pol III core), a sliding clamp (beta), and a clamp loader (gamma delta complex). The DNA primase (DnaG) is needed to form RNA primers. Normally, during replication of the lagging-strand DNA template, an RNA primer is removed either by an RNase H or by the 5 to 3 exonuclease activity of DNA pol I, and the DNA ligase joins the Okazaki fragments. In eukaryotes, three DNA polymerases (alpha, delta, and epsilon) have been identified. DNA primase forms a permanent complex with DNA polymerase alpha. PCNA and RFC function as a clamp and a clamp loader. FEN 1 and RNase H1 remove the RNA from the Okazaki fragments and DNA ligase I joins the DNA.
